Fatty acid beta-oxidation in Flavobacterium terrigena

Class: Lipid metabolism. Proteins placed by automatic annotation (unreviewed entries).

Member: 3-hydroxyacyl-CoA dehydrogenase (EC 1.1.1.35). Genes: SAMN05660918_0057 (A0A1H6XZA4)
  a (3S)-3-hydroxyacyl-CoA + NAD(+) = a 3-oxoacyl-CoA + NADH + H(+) [RHEA:22432]
